Vesicle trafficking > post-Golgi trafficking > vesicle tethering > HOPS/CORVET tethering complexes > component VPS33
Punica granatum, MapMan bin assignment (PLAZA 5.0)

Identifier: 22.3.4.9.4
Parent bin: Vesicle trafficking > post-Golgi trafficking > vesicle tethering > HOPS/CORVET tethering complexes

Genes assigned to this bin (1):
- PGR142G2592
